Organism: Halospina denitrificans. Proteins placed by automatic annotation (unreviewed entries).

Sub-pathway: AMP from ADP
Step 1 of 1: adenylate kinase (EC 2.7.4.3). Genes: adk (DES49_2496, A0A4R7JP42)
  AMP + ATP = 2 ADP [RHEA:12973]

Pathway: AMP biosynthesis via salvage pathway (purine metabolism) in Halospina denitrificans.
